Tetrahydrofolylpolyglutamate biosynthesis in Talaromyces amestolkiae

Class: Cofactor biosynthesis. Proteins placed by automatic annotation (unreviewed entries).

Member: tetrahydrofolate synthase (EC 6.3.2.17). Genes: BHQ10_000551 (A0A364KLW1), BHQ10_003036 (A0A364KTZ6)
  (6S)-5,6,7,8-tetrahydrofolyl-(gamma-L-Glu)(n) + L-glutamate + ATP = (6S)-5,6,7,8-tetrahydrofolyl-(gamma-L-Glu)(n+1) + ADP + phosphate + H(+) [RHEA:10580]
Member. Genes: BHQ10_000039 (A0A364KKF7)
  L-threonyl-[protein] + ATP = O-phospho-L-threonyl-[protein] + ADP + H(+) [RHEA:46608]
  L-seryl-[protein] + ATP = O-phospho-L-seryl-[protein] + ADP + H(+) [RHEA:17989]
